Pathway: Carotenoid biosynthesis - Tenacibaculum platacis
KEGG pathway tplt00906
Organism: Tenacibaculum platacis (Prokaryotes > Bacteria > Bacteroidota > Tenacibaculum)
The steps and any description are KEGG's general ones. This genome's genes are matched to them by orthology.
Only part of this genome's gene assignments is listed here.
Class: Metabolism > Metabolism of terpenoids and polyketides

## Reactions
* 15-cis-Phytoene => all-trans-Phytofluene. 15-cis-Phytoene + Acceptor <=> all-trans-Phytofluene + Reduced acceptor (R09692, EC 1.3.99.28, 1.3.99.29, 1.3.99.31). Catalysed by phytoene desaturase: crtD (T19A05C_0319).
* all-trans-Phytofluene => all-trans-zeta-Carotene. all-trans-Phytofluene + Acceptor <=> all-trans-zeta-Carotene + Reduced acceptor (R04787, EC 1.3.99.28, 1.3.99.29, 1.3.99.31). Catalysed by phytoene desaturase: crtD.
* all-trans-zeta-Carotene => all-trans-Neurosporene. all-trans-zeta-Carotene + Reduced acceptor + Oxygen <=> all-trans-Neurosporene + 2 H2O + Acceptor (R04798, EC 1.3.99.26, 1.3.99.28, 1.3.99.31). Catalysed by phytoene desaturase: crtD.
* all-trans-Neurosporene => Lycopene. all-trans-Neurosporene + Reduced acceptor + Oxygen <=> Lycopene + Acceptor + 2 H2O (R04800, EC 1.3.99.26, 1.3.99.31). Catalysed by phytoene desaturase: crtD.
